Target: Csf1r
Organism: Mus musculus (translated from human by orthology)
Evidence: text mining, prediction, high-throughput screens or automatic expansion of pathway diagrams; not curated as such by hand
Identifier: P09581
Protein name: Macrophage colony-stimulating factor 1 receptor

Text-mined or predicted regulation:
1. Igf1r acts on Csf1r [NetworKIN; PMID 17570479]
2. Insr (Insulin receptor) acts on Csf1r [NetworKIN; PMID 17570479]
3. Mecom induces transcription of Csf1r [ExTRI; PMID 8577711, 8585955, 9209363]
4. Jdp2 (Jun dimerization protein 2) induces transcription of Csf1r [ExTRI; PMID 15304350, 18281035]
5. Atf4 (Cyclic AMP-dependent transcription factor ATF-4) induces transcription of Csf1r [ExTRI; PMID 17347301]
6. Bcl6 (B-cell lymphoma 6 protein homolog) induces transcription of Csf1r [GEREDB; PMID 15860730]
7. Cebpb (CCAAT/enhancer-binding protein beta) induces transcription of Csf1r [ExTRI, GEREDB; PMID 11866474]
8. Cebpd (CCAAT/enhancer-binding protein delta) induces transcription of Csf1r [ExTRI; PMID 19179305]
9. Egr1 (Early growth response protein 1) induces transcription of Csf1r [ExTRI, JASPAR, PAZAR, DoRothEA confidence C; PMID 22772753]
10. Elf1 (ETS-related transcription factor Elf-1) induces transcription of Csf1r [ExTRI, GEREDB; PMID 9506963]
11. Epas1 (Endothelial PAS domain-containing protein 1) induces transcription of Csf1r [ExTRI; PMID 20644254]
12. Ewsr1 induces transcription of Csf1r [ExTRI; PMID 18453593]
13. Fos (Protein c-Fos) induces transcription of Csf1r [GEREDB; PMID 7664671]
14. Gfi1 induces transcription of Csf1r [ExTRI; PMID 19179305]
15. Hsf1 (Heat shock factor protein 1) represses transcription of Csf1r [ExTRI, GEREDB; PMID 11866474]
16. Jun (Transcription factor Jun) induces transcription of Csf1r [GEREDB; PMID 9988737]
17. Myc (Myc proto-oncogene protein) induces transcription of Csf1r [ExTRI; PMID 18281035]
18. Spdef (SAM pointed domain-containing Ets transcription factor) induces transcription of Csf1r [ExTRI; PMID 16357167]
19. Transcription factors without a cited paper, each regulates transcription of Csf1r: Ctcf, Gata2, Tal1, Tfap2c [PAZAR, DoRothEA confidence D]; Fli1, Stat1 [ReMap, DoRothEA confidence D]; Lyl1 [ARACNe-GTEx, ReMap, DoRothEA confidence C]
20. Phosphorylation at Tyr697 by Igf1r [KEA; PMID 17570479]
21. Phosphorylation at Tyr706 by Il34 [REACH, Sparser; PMID 29796177]
22. Phosphorylation at Tyr807 by Ptpn2 [NCI-PID; PMID 16705167]; Ptpn1 [NCI-PID; PMID 16477024]